# Wdr3
Organism: Mus musculus (translated from human by orthology)
Evidence: text mining, prediction, high-throughput screens or automatic expansion of pathway diagrams; not curated as such by hand
Identifier: Q8BHB4
Protein name: WD repeat-containing protein 3

Text-mined or predicted regulation:
Transcription factors without a cited paper, each regulates transcription of Wdr3: E2f1 [RegNetwork, TRED, DoRothEA confidence D]; Mitf [PAZAR, DoRothEA confidence D]